D-glycero-D-manno-heptose 7-phosphate biosynthesis in Polynucleobacter campilacus

Class: Carbohydrate biosynthesis. Proteins placed by automatic annotation (unreviewed entries).

Sub-pathway: D-glycero-alpha-D-manno-heptose 7-phosphate and D-glycero-beta-D-manno-heptose 7-phosphate from sedoheptulose 7-phosphate
Step 1 of 1: D-sedoheptulose-7-phosphate isomerase (EC 5.3.1.28). Genes: gmhA (CBI31_06600, A0A254Q3D6)
  2 D-sedoheptulose 7-phosphate = D-glycero-alpha-D-manno-heptose 7-phosphate + D-glycero-beta-D-manno-heptose 7-phosphate [RHEA:27489]
